Sulfate assimilation in Heterobasidion irregulare TC 32-1

Class: Sulfur metabolism. Proteins placed by automatic annotation (unreviewed entries).

Member: adenylyl-sulfate kinase (EC 2.7.1.25); sulfate adenylyltransferase (EC 2.7.7.4). Genes: MET3 (HETIRDRAFT_154851, W4K408)
  adenosine 5'-phosphosulfate + ATP = 3'-phosphoadenylyl sulfate + ADP + H(+) [RHEA:24152]
  sulfate + ATP + H(+) = adenosine 5'-phosphosulfate + diphosphate [RHEA:18133]
